Vitamins and Cofactor Biosynthesis in Limnochorda pilosa HC45
Subsystem of EMBL GEMs Limnochorda pilosa HC45, a genome-scale metabolic model of Limnochorda pilosa HC45. It holds 8 reactions and 7 genes.
The model file names no subsystems; reactions are grouped by the subsystem or pathway that their identifiers have in BiGG, VMH, KEGG or MetaCyc, so a group may be only a fragment of its pathway.

reaction | equation | compartment | EC | gene rule | PMID
ACPS: Acyl Carrier Protein Synthase | CoA + H2O -> 2 H+ + Pantetheine 4'-phosphate + Adenosine 3',5'-bisphosphate | cytosol | 3.6.1.- | WP_068135008.1 | -
HMPK2: Hydroxymethylpyrimidine kinase (CTP) | 4-Amino-5-hydroxymethyl-2-methylpyrimidine + CTP -> 4-Amino-2-methyl-5-phosphomethylpyrimidine + CDP + H+ | cytosol | - | WP_068141656.1 | -
HMPK3: Hydroxymethylpyrimidine kinase (UTP) | 4-Amino-5-hydroxymethyl-2-methylpyrimidine + UTP -> 4-Amino-2-methyl-5-phosphomethylpyrimidine + H+ + UDP | cytosol | - | WP_068141656.1 | -
HMPK4: Hydroxymethylpyrimidine kinase (GTP) | 4-Amino-5-hydroxymethyl-2-methylpyrimidine + GTP -> 4-Amino-2-methyl-5-phosphomethylpyrimidine + GDP + H+ | cytosol | - | WP_068141656.1 | -
MECDPDH4: 2C-methyl-D-erythritol 2,4 cyclodiphosphate dehydratase | 2-C-methyl-D-erythritol 2,4-cyclodiphosphate + H+ + Ferredoxin (reduced form 4:2) -> 1-hydroxy-2-methyl-2-(E)-butenyl 4-diphosphate + H2O + Ferredoxin (oxidized form 4:2) | cytosol | - | WP_068141826.1 | -
MTHFR: 5,10-methylenetetrahydrofolate reductase (FADH2) | FADH2 + H+ + 5,10-Methylenetetrahydrofolate -> 5-Methyltetrahydrofolate + FAD | cytosol | 1.7.99.5 | WP_068138599.1 | -
PPNCL: Phosphopantothenate-cysteine ligase | D-4'-Phosphopantothenate + CTP + L-Cysteine -> N-((R)-4-Phosphopantothenoyl)-L-cysteine + CDP + H+ + Phosphate | cytosol | 6.3.2.5 | WP_068140219.1 or WP_082725993.1 | -
PPPGO4: Protoporphyrinogen oxidase (anaerobic, FAD) | 3 FAD + Protoporphyrinogen IX -> 3 FADH2 + Protoporphyrin | cytosol | - | WP_068134316.1 | -

Genes: WP_068135008.1, WP_068141656.1, WP_068141826.1, WP_068138599.1, WP_068140219.1, WP_082725993.1, WP_068134316.1